phaeogem Schizocladia ischiensis: heme b biosynthesis V (aerobic)
Organism: Schizocladia ischiensis
3 reactions and 11 genes.

1. Protoporphyrin ferro-lyase (PROTOHEMEFERROCHELAT-RXN)
   protoheme + 2 H+ ⇌ protoporphyrin IX + Fe2+  (cytosol)
   Genes: (S_ischiensis_contig91_20893_1 and S_ischiensis_contig2_5444_1 and S_ischiensis_contig2_5445_1) or (S_ischiensis_contig31_10045_1) or (S_ischiensis_contig2_5444_1) or (S_ischiensis_contig2_5444_1 and S_ischiensis_contig2_5445_1) or (S_ischiensis_contig15_3570_1) or (S_ischiensis_contig91_20893_1) or (S_ischiensis_contig2_5445_1)

2. Uroporphyrinogen-III carboxy-lyase (UROGENDECARBOX-RXN)
   uroporphyrinogen-III + 4 H+ → coproporphyrinogen III + 4 CO2  (cytosol)
   Genes: (S_ischiensis_contig54_15216_1) or (S_ischiensis_contig85_20169_1) or (S_ischiensis_contig54_15222_1) or (S_ischiensis_contig7_18147_1)

3. Coproporphyrinogen:oxygen oxidoreductase(decarboxylating) (RXN0-1461)
   coproporphyrinogen III + dioxygen + 2 H+ → protoporphyrinogen IX + 2 CO2 + 2 H2O  (cytosol)
   Genes: (S_ischiensis_contig46_13508_1) or (S_ischiensis_contig84_20049_1)

Genes: S_ischiensis_contig91_20893_1, S_ischiensis_contig2_5444_1, S_ischiensis_contig2_5445_1, S_ischiensis_contig31_10045_1, S_ischiensis_contig15_3570_1, S_ischiensis_contig46_13508_1, S_ischiensis_contig84_20049_1, S_ischiensis_contig54_15216_1, S_ischiensis_contig85_20169_1, S_ischiensis_contig54_15222_1, S_ischiensis_contig7_18147_1